Menaquinone biosynthesis in Pseudofrankia inefficax

Class: Quinol/quinone metabolism. Proteins placed by automatic annotation (unreviewed entries).

Sub-pathway: menaquinol from 1,4-dihydroxy-2-naphthoate
Step 2 of 2: demethylmenaquinone methyltransferase (EC 2.1.1.163). Genes: menG (FraEuI1c_6276, E3J4J6)
  a 2-demethylmenaquinol + S-adenosyl-L-methionine = a menaquinol + S-adenosyl-L-homocysteine + H(+) [RHEA:42640]

Not placed at a step:
Member: futalosine hydrolase (EC 3.2.2.26). Genes: mqnB (FraEuI1c_0099, E3J3I5)
  futalosine + H2O = dehypoxanthine futalosine + hypoxanthine [RHEA:25904]
Member: aminodeoxyfutalosine synthase (EC 2.5.1.120). Genes: mqnE (FraEuI1c_6291, E3J4L1)
  3-[(1-carboxyvinyl)-oxy]benzoate + S-adenosyl-L-methionine + H2O = 6-amino-6-deoxyfutalosine + hydrogencarbonate + L-methionine + H(+) [RHEA:33075]
Member: cyclic dehypoxanthinyl futalosine synthase (EC 1.21.98.1). Genes: mqnC (FraEuI1c_6277, E3J4J7)
  dehypoxanthine futalosine + S-adenosyl-L-methionine = cyclic dehypoxanthinylfutalosinate + 5'-deoxyadenosine + L-methionine + H(+) [RHEA:33083]
Member: 5,8-dihydroxy-2-naphthoate synthase (EC 4.1.99.29). Genes: mqnD (FraEuI1c_0098, E3J3I4)
  cyclic dehypoxanthinylfutalosinate = 1,4-dihydroxy-6-naphthoate + dihydroxyacetone [RHEA:33087]
Member: chorismate dehydratase (EC 4.2.1.151). Genes: mqnA (FraEuI1c_6288, E3J4K8)
  chorismate = 3-[(1-carboxyvinyl)-oxy]benzoate + H2O [RHEA:40051]
